Glycosaminoglycan degradation in Pantoea vagans (strain C9-1)
Subsystem of Path2Models BMID000000141043, a genome-scale metabolic model of Pantoea vagans (strain C9-1). It holds 2 reactions and 1 gene.
The model assigns no subsystems; reactions are grouped by the KEGG pathway of their KEGG reaction, so a group may be only a fragment of its pathway. Arrows are two-way because the pipeline did not curate directions.

1. R07809_c (MNXR17571_i), EC 3.2.1.52
   H2O + MNXM9280 <=> N-acetyl-D-galactosamine + MNXM9325  (intracellular)
   Genes: Pvag_0619

2. R07810_c (MNXR17572_i), EC 3.2.1.52
   H2O + MNXM7904 <=> N-acetyl-D-galactosamine + MNXM9325  (intracellular)
   Genes: Pvag_0619